Organism: Asparagus officinalis
Source: MapMan bin assignment (PLAZA 5.0)

Genes assigned to this bin (3):
- evm.TU.AsparagusV1_08.3133.V1.1
- evm.TU.AsparagusV1_09.1518.V1.1
- evm.TU.AsparagusV1_02.2103.V1.1

MapMan bin: Protein modification > phosphorylation > CAMK protein kinase superfamily > SNF1-related SnRK1 kinase complex > regulatory subunit betagamma
Identifier: 18.4.5.1.4
Parent bin: Protein modification > phosphorylation > CAMK protein kinase superfamily > SNF1-related SnRK1 kinase complex
